Organism: Lederbergia galactosidilytica. Proteins placed by automatic annotation (unreviewed entries).

Sub-pathway: 1,4-dihydroxy-2-naphthoate from chorismate
Step 2 of 7: 2-succinyl-5-enolpyruvyl-6-hydroxy-3-cyclohexene-1-carboxylic-acid synthase (EC 2.2.1.9). Genes: menD (ABB05_03660, A0A177ZXL8)
  isochorismate + 2-oxoglutarate + H(+) = 5-enolpyruvoyl-6-hydroxy-2-succinyl-cyclohex-3-ene-1-carboxylate + CO2 [RHEA:25593]
Step 3 of 7: 2-succinyl-6-hydroxy-2,4-cyclohexadiene-1-carboxylate synthase (EC 4.2.99.20). Genes: menH (ABB05_03665, A0A177ZXQ5)
  5-enolpyruvoyl-6-hydroxy-2-succinyl-cyclohex-3-ene-1-carboxylate = (1R,6R)-6-hydroxy-2-succinyl-cyclohexa-2,4-diene-1-carboxylate + pyruvate [RHEA:25597]
Step 4 of 7: o-succinylbenzoate synthase (EC 4.2.1.113). Genes: menC (ABB05_16040, A0A177ZJT2)
  (1R,6R)-6-hydroxy-2-succinyl-cyclohexa-2,4-diene-1-carboxylate = 2-succinylbenzoate + H2O [RHEA:10196]
Step 5 of 7: o-succinylbenzoate--CoA ligase (EC 6.2.1.26). Genes: menE (ABB05_16035, A0A177ZJX0)
  2-succinylbenzoate + ATP + CoA = 2-succinylbenzoyl-CoA + AMP + diphosphate [RHEA:17009]
Step 6 of 7: 1,4-dihydroxy-2-naphthoyl-CoA synthase (EC 4.1.3.36). Genes: menB (ABB05_03670, A0A177ZY90)
  2-succinylbenzoyl-CoA + H(+) = 1,4-dihydroxy-2-naphthoyl-CoA + H2O [RHEA:26562]

Pathway: 1,4-dihydroxy-2-naphthoate biosynthesis (quinol/quinone metabolism) in Lederbergia galactosidilytica.
